Organism: Homo sapiens

Predicted complexes listed under this subunit:
1. VKORC1L1, [this subunit], AGPAT3 [hu.MAP]
2. VKORC1L1, FITM2, [this subunit], AGPAT3 [hu.MAP]

Subunit: AGPAT4